Pathway: Biosynthesis of siderophore group nonribosomal peptides - Enterobacter lignolyticus SCF1
KEGG pathway esc01053
Organism: Enterobacter lignolyticus SCF1 (Prokaryotes > Bacteria > Enterobacteria > Pluralibacter)
Genes are placed on KEGG's reference pathway by orthology. The organism may not use every step.
Class: Metabolism > Metabolism of terpenoids and polyketides

[Reactions]
  Chorismate <=> Isochorismate (R01717, EC 5.4.4.2). Catalysed by isochorismate synthase: Entcl_3202; menaquinone-specific isochorismate synthase: Entcl_1458.
  Isochorismate => (2S,3S)-2,3-Dihydro-2,3-dihydroxybenzoate. Isochorismate + H2O <=> (2S,3S)-2,3-Dihydro-2,3-dihydroxybenzoate + Pyruvate (R03037, EC 3.3.2.1). Catalysed by bifunctional isochorismate lyase / aryl carrier protein: Entcl_3200.
  (2S,3S)-2,3-Dihydro-2,3-dihydroxybenzoate => 2,3-Dihydroxybenzoate. (2S,3S)-2,3-Dihydro-2,3-dihydroxybenzoate + NAD+ <=> 2,3-Dihydroxybenzoate + NADH + H+ (R01505, EC 1.3.1.28). Catalysed by 2,3-dihydro-2,3-dihydroxybenzoate dehydrogenase: Entcl_3199.
  2,3-Dihydroxybenzoate => Enterochelin. 6 ATP + 3 2,3-Dihydroxybenzoate + 3 L-Serine <=> Enterochelin + 6 AMP + 6 Diphosphate (R07644, EC 6.3.2.14). Catalysed by bifunctional isochorismate lyase / aryl carrier protein: Entcl_3200; enterobactin synthetase component D / holo-[acyl-carrier protein] synthase: Entcl_3212; 2,3-dihydroxybenzoate---[aryl-carrier protein] ligase: Entcl_3201; L-serine---[L-seryl-carrier protein] ligase: Entcl_3208.

[Other genes on the map]
  /: holo-[acyl-carrier protein] synthase [EC:6.3.2.14 2.7.8.7]
  Entcl_3198: thioesterase superfamily protein [K24147]
